Ectoine biosynthesis in Amycolatopsis camponoti

Class: Amine and polyamine biosynthesis. Proteins placed by automatic annotation (unreviewed entries).

Sub-pathway: L-ectoine from L-aspartate 4-semialdehyde
Step 1 of 3: diaminobutyrate--2-oxoglutarate transaminase (EC 2.6.1.76). Genes: AA23TX_00042 (A0A6I8LD93)
  L-2,4-diaminobutanoate + 2-oxoglutarate = L-aspartate 4-semialdehyde + L-glutamate [RHEA:11160]
Step 2 of 3: diaminobutyrate acetyltransferase (EC 2.3.1.178). Genes: ectA (AA23TX_00041, A0A6I8LE12)
  L-2,4-diaminobutanoate + acetyl-CoA = (2S)-4-acetamido-2-aminobutanoate + CoA + H(+) [RHEA:16901]
Step 3 of 3: ectoine synthase (EC 4.2.1.108). Genes: ectC (AA23TX_00043, A0A6I8LDS0), AA23TX_05452 (A0A6I8LTU3)
  (2S)-4-acetamido-2-aminobutanoate = L-ectoine + H2O [RHEA:17281]
